# Protein degradation > peptide tagging > Ubiquitin (UBQ)-anchor addition (ubiquitylation) > UBQ-ligase E3 activities > HECT E3 monomeric ligase

Organism: Cyanidioschyzon merolae
Source: MapMan bin assignment (Mercator4 X4, Ensembl Plants 39)

Genes assigned to this bin (3):
- CYME_CMM271C (ubiquitin-protein isopeptide ligase E3)
- CYME_CMI198C (probable ubiquitin fusion degradation protein Ufd4p)
- CYME_CMR077C (ubiquitin-protein ligase E3)

Identifier: 19.4.1.5.1
Parent bin: Protein degradation > peptide tagging > Ubiquitin (UBQ)-anchor addition (ubiquitylation) > UBQ-ligase E3 activities
